XMP biosynthesis via salvage pathway in Falsiroseomonas bella

Class: Purine metabolism. Proteins placed by automatic annotation (unreviewed entries).

Sub-pathway: XMP from xanthine
Step 1 of 1: xanthine phosphoribosyltransferase (EC 2.4.2.22); hypoxanthine phosphoribosyltransferase (EC 2.4.2.8). Genes: gpt (DFH01_14245, A0A317FCU7)
  XMP + diphosphate = xanthine + 5-phospho-alpha-D-ribose 1-diphosphate [RHEA:10800]
  IMP + diphosphate = hypoxanthine + 5-phospho-alpha-D-ribose 1-diphosphate [RHEA:17973]
  GMP + diphosphate = guanine + 5-phospho-alpha-D-ribose 1-diphosphate [RHEA:25424]
